# RNA processing > organelle machinery > pre-mRNA splicing > plastidial RNA splicing > group-II intron splicing > splicing factor (CRS1)

Organism: Solanum tuberosum
Source: MapMan bin assignment (PLAZA 5.0)

Genes assigned to this bin (1):
- LOC102587090 (chloroplastic group IIA intron splicing facilitator CRS1, chloroplastic)

Identifier: 16.11.4.1.1.8
Parent bin: RNA processing > organelle machinery > pre-mRNA splicing > plastidial RNA splicing > group-II intron splicing
